# RNA biosynthesis > organelle machinery > RNA polymerase activities > plastid-encoded RNA polymerase (PEP) complex > essential co-factor components > component PAP5/TAC12

Organism: Gossypium hirsutum
Source: MapMan bin assignment (PLAZA 5.0)

Genes assigned to this bin (2):
- Gohir.A05G146100
- Gohir.D05G148400

Identifier: 15.6.1.2.2.5
Parent bin: RNA biosynthesis > organelle machinery > RNA polymerase activities > plastid-encoded RNA polymerase (PEP) complex > essential co-factor components
